tRNA charging in synthetic bacterium JCVI-Syn3A
Subsystem of mmsyn_V5_bmb_sw_exnh3_11 (SystemsBioinformatics/ecmtool), a genome-scale metabolic model of synthetic bacterium JCVI-Syn3A. It holds 19 reactions and 20 genes.
The model file names no subsystems; reactions are grouped by the subsystem or pathway that their identifiers have in BiGG, VMH, KEGG or MetaCyc, so a group may be only a fragment of its pathway.

1. Methionyl-tRNA synthetase, EC 6.1.1.10
   ATP + L-Methionine + TRNA(Met) → AMP + L-methionyl-tRNA(Met) + Diphosphate  (cytosol)
   Genes: MMSYN1_0012

2. Methionyl-tRNA formyltransferase, EC 2.1.2.9
   10-formyltetrahydrofolate tri-L-glutamate + L-methionyl-tRNA(Met) → N-formylmethionyl-tRNA(Met) + H+ + tetrahydrofolate tri-L-glutamate  (cytosol)
   Genes: MMSYN1_0390

3. Isoleucyl-tRNA synthetase, EC 6.1.1.5
   ATP + L-Isoleucine + TRNA(Ile) → AMP + L-Isoleucyl-tRNA(Ile) + Diphosphate  (cytosol)
   Genes: MMSYN1_0519

4. Valyl-tRNA synthetase, EC 6.1.1.9
   ATP + TRNA(Val) + L-Valine → AMP + Diphosphate + L-Valyl-tRNA(Val)  (cytosol)
   Genes: MMSYN1_0260

5. Leucyl-tRNA synthetase, EC 6.1.1.4
   ATP + L-Leucine + TRNA(Leu) → AMP + L-Leucyl-tRNA(Leu) + Diphosphate  (cytosol)
   Genes: MMSYN1_0634

6. Cysteinyl-tRNA synthetase, EC 6.1.1.15, 6.1.1.16
   ATP + L-Cysteine + TRNA(Cys) → AMP + L-Cysteinyl-tRNA(Cys) + Diphosphate  (cytosol)
   Genes: MMSYN1_0837

7. Arginyl-tRNA synthetase, EC 6.1.1.19
   L-Arginine + ATP + TRNA(Arg) → AMP + L-Arginyl-tRNA(Arg) + Diphosphate  (cytosol)
   Genes: MMSYN1_0535

8. Tyrosyl-tRNA synthetase, EC 6.1.1.1
   ATP + TRNA(Tyr) + L-Tyrosine → AMP + Diphosphate + L-Tyrosyl-tRNA(Tyr)  (cytosol)
   Genes: MMSYN1_0613

9. Tryptophanyl-tRNA synthetase, EC 6.1.1.2
   ATP + TRNA(Trp) + L-Tryptophan → AMP + Diphosphate + L-Tryptophanyl-tRNA(Trp)  (cytosol)
   Genes: MMSYN1_0308

10. Seryl-tRNA synthetase, EC 6.1.1.11
   ATP + L-Serine + TRNA(Ser) → AMP + Diphosphate + L-Seryl-tRNA(Ser)  (cytosol)
   Genes: MMSYN1_0061

11. Threonyl-tRNA synthetase, EC 6.1.1.3
   ATP + L-Threonine + TRNA(Thr) → AMP + Diphosphate + L-Threonyl-tRNA(Thr)  (cytosol)
   Genes: MMSYN1_0222

12. Prolyl-tRNA synthetase, EC 6.1.1.15
   ATP + L-Proline + TRNA(Pro) → AMP + Diphosphate + L-Prolyl-tRNA(Pro)  (cytosol)
   Genes: MMSYN1_0282

13. Aspartyl-tRNA synthetase, EC 6.1.1.12, 6.1.1.23
   L-Aspartate + ATP + TRNA(Asp) → AMP + L-Aspartyl-tRNA(Asp) + Diphosphate  (cytosol)
   Genes: MMSYN1_0287

14. Asparaginyl-tRNA synthetase, EC 6.1.1.22
   L-Asparagine + ATP + TRNA(Asn) → AMP + L-Asparaginyl-tRNA(Asn) + Diphosphate  (cytosol)
   Genes: MMSYN1_0076

15. Lysyl-tRNA synthetase, EC 6.1.1.6
   ATP + L-Lysine + TRNA(Lys) → AMP + L-lysyl-tRNA(Lys) + Diphosphate  (cytosol)
   Genes: MMSYN1_0064

16. Histidyl-tRNA synthetase, EC 6.1.1.21
   ATP + L-Histidine + TRNA(His) → AMP + L-Histidyl-tRNA(His) + Diphosphate  (cytosol)
   Genes: MMSYN1_0288

17. Phenylalanyl-tRNA synthetase, EC 6.1.1.20
   ATP + L-Phenylalanine + TRNA(Phe) → AMP + L-Phenylalanyl-tRNA(Phe) + Diphosphate  (cytosol)
   Genes: MMSYN1_0528 and MMSYN1_0529

18. Alanyl-tRNA synthetase, EC 6.1.1.7
   L-Alanine + ATP + TRNA(Ala) → L-Alanyl-tRNA(Ala) + AMP + Diphosphate  (cytosol)
   Genes: MMSYN1_0163

19. Glycyl-tRNA synthetase, EC 6.1.1.14
   ATP + Glycine + TRNA(Gly) → AMP + Glycyl-tRNA(Gly) + Diphosphate  (cytosol)
   Genes: MMSYN1_0405

Genes: MMSYN1_0012, MMSYN1_0519, MMSYN1_0260, MMSYN1_0634, MMSYN1_0837, MMSYN1_0535, MMSYN1_0613, MMSYN1_0308, MMSYN1_0061, MMSYN1_0222, MMSYN1_0282, MMSYN1_0287, MMSYN1_0076, MMSYN1_0064, MMSYN1_0288, MMSYN1_0528, MMSYN1_0529, MMSYN1_0163, MMSYN1_0405, MMSYN1_0390